Lipid IV(A) biosynthesis in Phragmitibacter flavus

Class: Glycolipid biosynthesis. Proteins placed by automatic annotation (unreviewed entries).

Sub-pathway: lipid IV(A) from (3R)-3-hydroxytetradecanoyl-[acyl-carrier-protein] and UDP-N-acetyl-alpha-D-glucosamine
Step 1 of 6: acyl-[acyl-carrier-protein]--UDP-N-acetylglucosamine O-acyltransferase (EC 2.3.1.129). Genes: lpxA (FEM03_17530, A0A5R8KAV5)
  a (3R)-hydroxyacyl-[ACP] + UDP-N-acetyl-alpha-D-glucosamine = a UDP-3-O-[(3R)-3-hydroxyacyl]-N-acetyl-alpha-D-glucosamine + holo-[ACP] [RHEA:67812]
Step 2 of 6: UDP-3-O-acyl-N-acetylglucosamine deacetylase (EC 3.5.1.108); 3-hydroxyacyl-[acyl-carrier-protein] dehydratase (EC 4.2.1.59). Genes: fabZ (FEM03_17535, A0A5R8KBY5)
  a UDP-3-O-[(3R)-3-hydroxyacyl]-N-acetyl-alpha-D-glucosamine + H2O = a UDP-3-O-[(3R)-3-hydroxyacyl]-alpha-D-glucosamine + acetate [RHEA:67816]
  a (3R)-hydroxyacyl-[ACP] = a (2E)-enoyl-[ACP] + H2O [RHEA:13097]
Step 6 of 6: tetraacyldisaccharide 4'-kinase (EC 2.7.1.130). Genes: lpxK (FEM03_13800, A0A5R8KD61)
  a lipid A disaccharide + ATP = a lipid IVA + ADP + H(+) [RHEA:67840]
